AGORA2 Moraxella catarrhalis BC1: Glutamate metabolism
Organism: Moraxella catarrhalis BC1
8 reactions and 8 genes.
Reactions are grouped by the subsystem they have in other AGORA2 strains.

reaction | equation | compartment | EC | gene rule | PMID
D-Glutamate hydro-lyase (cyclizing) | D-Glutamate ⇌ 5-Oxo-D-proline + H2O | cytoplasm | - | E9Q_RS08650 | -
glutamate racemase | D-Glutamate ⇌ L-glutamate | cytoplasm | 5.1.1.3 | 857576.3.216.peg | -
L-Alanine Transaminase | 2-Oxoglutarate + L-alanine ⇌ L-glutamate + Pyruvate | cytoplasm | 2.6.1.2 | 857576.3.1612.peg | -
ATP:L-glutamate 1-phosphotransferase | ATP + L-glutamate + H+ ⇌ ADP + L-Glutamyl 1-phosphate | cytoplasm | - | WP_003663476.1 or E9Q_RS07795 | -
Glutamine Synthetase | ATP + L-glutamate + Ammonium → ADP + L-glutamine + H+ + phosphate | cytoplasm | 6.3.1.2 | 857576.3.1651_18.peg | -
glutamate dehydrogenase (NADP) | L-glutamate + H2O + NADP+ ⇌ 2-Oxoglutarate + H+ + NADPH + Ammonium | cytoplasm | 1.4.1.4 | 857576.3.1076_8.peg | -
1-pyrroline-5-carboxylate dehydrogenase | 1-Pyrroline-5-carboxylate + 2 H2O + NAD+ → L-glutamate + H+ + NADH | cytoplasm | 1.5.1.12 | E9Q_RS08525 | -
1-pyrroline-5-carboxylate dehydrogenase | L-Glutamate 5-semialdehyde + H2O + NAD+ → L-glutamate + 2 H+ + NADH | cytoplasm | 1.5.1.12 | E9Q_RS08525 | -

Genes: 857576.3.1612.peg, WP_003663476.1, E9Q_RS07795, 857576.3.1651_18.peg, 857576.3.1076_8.peg, E9Q_RS08650, 857576.3.216.peg, E9Q_RS08525